Organism: Sisymbrium irio
Source: PlantRegMap
Method: promoter motif matches that lie in conserved elements or pass the FunTFBS conservation filter

Targets with a functional binding site (FunTFBS) (57):
676777822, 676729208, 676717210, 676778892, 676794960, 676766936, 676723378, 676723686, 676723778, 676788924, 676755498, 676716594, 676772708, 676775906, 676748264, 676781044, 676749840, 676725512, 676741222, 676753246, 676719660, 676710626, 676788254, 676746998, 676764886,
676746552, 676770560, 676784688, 676727132, 676711710, 676780772, 676739588, 676776670, 676761438, 676728286, 676778122, 676753022, 676746554, 676768802, 676737696, 676786132, 676783800, 676734676, 676721194, 676784650, 676781948, 676750076, 676718246, 676718078, 676723188,
676786602, 676723216, 676715460, 676794170, 676768786, 676719094, 676755594

Targets with a motif in a conserved element (236):
676723134, 676717868, 676728270, 676766358, 676748246, 676758540, 676777148, 676757696, 676725054, 676788146, 676737956, 676752034, 676785180, 676782022, 676788558, 676750292, 676752278, 676737646, 676761412, 676784474, 676753142, 676709606, 676760922, 676721664, 676745202,
676720378, 676763476, 676746162, 676774294, 676733510, 676726816, 676746418, 676788008, 676765732, 676707812, 676789946, 676789384, 676752316, 676759966, 676750620, 676748842, 676779412, 676756412, 676745954, 676720742, 676717994, 676790156, 676734844, 676745646, 676753346,
676739394, 676726814, 676717158, 676767854, 676791226, 676764264, 676737362, 676767568, 676794526, 676789616, 676787780, 676722454, 676726176, 676723056, 676734712, 676723284, 676777914, 676766452, 676744854, 676744230, 676770230, 676760852, 676728376, 676779314, 676749320,
676738434, 676740060, 676772238, 676730340, 676765398, 676746122, 676725402, 676789050, 676747274, 676731238, 676751380, 676764398, 676746072, 676710820, 676731382, 676726700, 676724662, 676789596, 676751758, 676786356, 676765048, 676737446, 676779894, 676749818, 676766266,
676788862, 676718272, 676710682, 676717910, 676757294, 676708832, 676727288, 676776732, 676721288, 676743674, 676777924, 676777444, 676789996, 676772640, 676721232, 676751528, 676719480, 676752772, 676724214, 676753728, 676774774, 676737106, 676751096, 676740272, 676755174,
676775710, 676756230, 676713724, 676789708, 676746772, 676784522, 676742296, 676766466, 676760586, 676739282, 676709682, 676784372, 676741734, 676782020, 676739544, 676722224, 676721034, 676752528, 676773540, 676764542, 676745970, 676764034, 676758180, 676743802, 676714590,
676756586, 676717508, 676707860, 676730182, 676723710, 676753302, 676759468, 676794474, 676738282, 676737644, 676765402, 676781336, 676742132, 676725950, 676741396, 676720408, 676755278, 676730666, 676767226, 676788910, 676788858, 676712556, 676787854, 676715900, 676750042,
676739838, 676779506, 676717700, 676775722, 676748580, 676727402, 676756246, 676761430, 676782674, 676759748, 676778966, 676742172, 676780198, 676782460, 676793046, 676744074, 676735886, 676792602, 676749164, 676754522, 676765452, 676738164, 676732604, 676785316, 676769098,
676743824, 676758744, 676713702, 676791614, 676725238, 676762956, 676719918, 676742752, 676782664, 676716708, 676784472, 676727606, 676734334, 676743672, 676737056, 676716706, 676715222, 676754402, 676779542, 676730062, 676749648, 676720626, 676716014, 676755404, 676792574,
676715338, 676761306, 676757126, 676780002, 676789454, 676745208, 676762744, 676757420, 676755496, 676747024, 676771500

Regulon: 676744338 targets
